glucose and glucose-1-phosphate degradation

Organism: Calotropis gigantea
Source: CgiganteaCyc enzyme list, placed on PMN pathways by enzyme name (computationally predicted pathway/genome database)

Identifier: GLUCOSE1PMETAB-PWY
Pathway class: Sugar Degradation
Linked pathways: α-D-glucopyranose 1-phosphate -> glycogen degradation I -> D-galactose degradation I (Leloir pathway)
Evidence in the reference record: experimental

Summary (from the reference record of this pathway):
General Background

It is well known that Escherichia coli can use glucose as a sole source of carbon and energy. The D isomer of glucose is widely found in nature and the β-D-glucopyranose anomer is predominant in aqueous solution [Franks87]. Exogenous β-D-glucopyranose enters the cell through outer membrane porins and is then actively transported into the cell via the inner membrane phosphotransferase system (PTS) which transforms it into β-D-glucose 6-phosphate as it crosses the cell membrane. β-D-glucose 6-phosphate is also produced biosynthetically during gluconeogenesis. β-D-glucose 6-phosphate is one of the basic precursor metabolites for biosynthetic pathways. It is also a substrate for the central degradative pathways glycolysis and the pentose phosphate cycle.

Escherichia coli can also grow on exogenously supplied glucose-1-phosphate (minimal medium containing glucose 1-phosphate) as sole carbon source [PMID 1648777]. Endogenous α-D-glucopyranose 1-phosphate is an intermediate in the metabolism of glycogen and D-galactose. It is a building block for the sugar nucleotide UDP-α-D-glucose, which is used in some biosynthetic pathways. Reviewed by Mayer, C. and W. Boos in [ECOSAL] (see below).

About This Pathway

The dashed line connecting D-glucose with β-D-glucopyranose is meant to show that the pathway is possible, but incompletely defined. The anomeric form (α or β) of the D-glucose product of EC 3.1.3.10 is not specified by the EC and it was not found in the literature for the indicated phosphatases. However, if α-D-glucopyranose is produced, it may either spontaneously convert to β-D-glucopyranose, or Escherichia coli aldose-1-epimerase (mutarotase, EC 5.1.3.3) could convert it to β-D-glucopyranose [PMID 7966338] and in [PMID 4711601].

Substrates β-D-glucopyranose and α-D-glucopyranose 1-phosphate may be derived from exogenous sources, or endogenously produced, as indicated by the input pathway links. In general, the ability to utilize sugars and their modes of utilization are strain-dependent in Escherichia coli.

Exogenous β-D-glucopyranose uptake via the PTS curbs the utilization of other exogenous sugars, which is known as the glucose effect. This effect is lost if β-D-glucopyranose becomes limiting. Under these conditions β-D-glucopyranose can also enter the cell without phosphorylation, via outer membrane porins and the Mgl ABC transporter (not shown).

Endogenous β-D-glucopyranose can be produced by pathways for the degradation of glucose-containing disaccharides such as maltose (see pathway glycogen degradation I) α,α-trehalose, α-lactose and melibiose, as shown in the pathway links. In contrast to exogenous β-D-glucopyranose which is phosphorylated by the PTS, endogenous β-D-glucopyranose is phosphorylated by glucokinase before entering central metabolism, as shown in the pathway links (in [PMID 9023215]). More recently, a role for glucokinase and glucose in a complex regulatory mechanism for maltose utilization involving Glk, MalT, Mlc and PtsG has been proposed [PMID 19028900].

It is possible that high levels of β-D-glucopyranose could accumulate inside the cell under certain conditions. It has been shown that the maltose acetyltransferase product of gene maa efficiently acetylates both maltose and β-D-glucopyranose (not shown). Evidence suggests that acetylation could be a detoxification mechanism in which acetylated β-D-glucopyranose diffuses from the cell [PMID 7012137, 1856235].

There is evidence that β-D-glucopyranose can be oxidized to D-glucono-1,5-lactone (glucono-δ-lactone) by inner membrane glucose dehydrogenase. However, the fate of the D-glucono-1,5-lactone remains unclear. It has been reported that membrane vesicles from glucose-grown Escherichia coli oxidized glucose to gluconate in the presence of pyrroloquinoline quinone, a cofactor for glucose dehydrogenase [PMID 3926746]. A gluconolactonase (EC 3.1.1.17) has been partially characterized in Escherichia coli, but its D-gluconate product was not specifically identified [PMID 4625870] and no gene encoding this enzyme has been identified. D-gluconate can be degraded by a glucose utilization pathway that was described early [PMID 14882337], as shown in the pathway link. In addition, more recent work suggested possible excretion of D-gluconate although this compound was not specifically identified [PMID 20215780].

α-D-glucopyranose 1-phosphate is reversibly converted by phosphoglucomutase to α-D-glucose 6-phosphate. α-D-glucopyranose 1-phosphate is used in glycogen biosynthesis (see glycogen biosynthesis I (from ADP-D-Glucose)) and is produced during glycogen degradation (see glycogen degradation I). α-D-glucose 6-phosphate may spontaneously convert to β-D-glucose 6-phosphate in the physiological pH range [PMID 14275652]. In addition, a glucose-6-phosphate 1-epimerase had been identified in Escherichia coli ATCC 9637 that could catalyze this production of β-D-glucose 6-phosphate.

Several phosphatases may catalyze the production of D-glucose (anomeric form unspecified) from α-D-glucopyranose 1-phosphate. The product of gene agp is a periplasmic enzyme that scavenges glucose and allows Escherichia coli to grow with glucose-1-phosphate as sole carbon source [PMID 1648777] and in [PMID 12782623].

Reviewed in Mayer, C. and W. Boos (2005) "Hexose/Pentose and Hexitol/Pentitol Metabolism." EcoSal module 3.4.1 [ECOSAL].

Reaction steps:
1. H2O + α-D-glucopyranose 1-phosphate => phosphate + D-glucopyranose (EC 3.1.3.10; GLUCOSE-1-PHOSPHAT-RXN; location: periplasm (sensu Gram-negative Bacteria), cytosol)
   no enzyme is linked to this step in the database
2. a ubiquinone [inner membrane (sensu Gram-negative Bacteria)] + D-glucopyranose [out] => a ubiquinol [inner membrane (sensu Gram-negative Bacteria)] + D-glucono-1,5-lactone [out] (EC 1.1.5.2; RXN0-6373; location: inner membrane (sensu Gram-negative Bacteria))
   enzyme: glucose dehydrogenase, encoded by CAL_G007391
3. D-glucono-1,5-lactone + H2O => H+ + D-gluconate (EC 3.1.1.17; GLUCONOLACT-RXN; spontaneous)
4. D-glucopyranose + ATP => D-glucopyranose 6-phosphate + ADP + H+ (EC 2.7.1.1, 2.7.1.2; GLUCOKIN-RXN)
   enzyme: hexokinase, encoded by CAL_G017507, CAL_G010161, CAL_G017521, CAL_G000646, CAL_G017518
   follows step 1
5. α-D-glucopyranose 1-phosphate <=> D-glucopyranose 6-phosphate (EC 5.4.2.2; PHOSPHOGLUCMUT-RXN)
   enzyme: phosphoglucomutase, encoded by CAL_G015398, CAL_G010119, CAL_G010107, CAL_G002722

Genes (10): CAL_G007391, CAL_G017507, CAL_G010161, CAL_G017521, CAL_G000646, CAL_G017518, CAL_G015398, CAL_G010119, CAL_G010107, CAL_G002722
